MapMan bin: Vesicle trafficking > ER export trafficking > Coat protein II (COPII) coatomer machinery > coat protein complex > Sec23/24 cargo adaptor subcomplex > component Sec24
Species: Erigeron canadensis
Database: MapMan bin assignment (PLAZA 5.0)
Identifier: 22.1.1.1.3.2
Parent bin: Vesicle trafficking > ER export trafficking > Coat protein II (COPII) coatomer machinery > coat protein complex > Sec23/24 cargo adaptor subcomplex

Genes assigned to this bin (4):
ECA234G0611 ECA236G2831 ECA248G3342 ECA236G2488
